Ubiquinone and other terpenoid-quinone biosynthesis in Legionella sainthelensi
Subsystem of 28087.13 (emmamglass/ProbioticsAndWomensHealth), a genome-scale metabolic model of Legionella sainthelensi. It holds 26 reactions and 39 genes.
The model file names no subsystems; reactions are grouped by the subsystem or pathway that their identifiers have in BiGG, VMH, KEGG or MetaCyc, so a group may be only a fragment of its pathway.
Identifiers like pcq:PcP3B5_17220 are KEGG genes, often of other species, which seem to stand in for this genome's matching genes.

reaction | equation | compartment | EC | gene rule | PMID
4-Hydroxybenzoyl-CoA hydrolase | 4-Hydroxybenzoyl-CoA + H2O → 4-Hydroxybenzoate + CoA + H+ | cytosol | 3.1.2.23 | pcq:PcP3B5_17220 or salo:EF888_02370 | -
All-Trans-Octaprenyl-Diphosphate:4-Hydroxybenzoate 3-Octaprenyltransferase | Farnesylfarnesylgeraniol + 4-Hydroxybenzoate → 3-Octaprenyl-4-hydroxybenzoate + PPi + H+ | cytosol | 2.5.1.-, 2.5.1.39 | lsh:CAB17_13185 | -
Polyisopentenylpyrolinate:4-hydroxybenzoate nonaprenyltransferase | Polyprenyl diphosphate + 4-Hydroxybenzoate ⇌ PPi + H+ + 4-Hydroxy-3-polyprenylbenzoate | cytosol | 2.5.1.-, 2.5.1.39 | lsh:CAB17_13185 | -
4-hydroxy-3-polyprenylbenzoate carboxy-lyase | 2-Polyprenylphenol + CO2 ⇌ 4-Hydroxy-3-polyprenylbenzoate + H+ | cytosol | 4.1.1.- | lsh:CAB17_02130 or lsh:CAB17_14440 or lsh:CAB17_04725 | -
chorismate pyruvate-lyase (4-hydroxybenzoate-forming) | Chorismate → Pyruvate + 4-Hydroxybenzoate | cytosol | 4.1.3.40 | lcd:clem_05825 | -
R05614 | 2-Octaprenyl-3-methyl-5-hydroxy-6-methoxy-1,4-benzoquinone + S-Adenosyl-L-methionine ⇌ Ubiquinone-8 + S-Adenosyl-homocysteine + 3 H+ | cytosol | 2.1.1.64 | aqa:D1815_04455 or ret:RHE_CH02423 or lsh:CAB17_13600 or cts:Ctha_2020 or cff:CFF8240_1609 or kfl:Kfla_2724 or chit:FW415_17570 or smag:AN936_00170 or arm:ART_4190 | -
S-Adenosyl-L-Methionine:3-(All-Trans-Octaprenyl)Benzene-1,2-Diol 2-O-Methyltransferase | 2-Octaprenyl-6-hydroxyphenol + S-Adenosyl-L-methionine ⇌ 2-Octaprenyl-6-methoxyphenol + S-Adenosyl-homocysteine + H+ | cytosol | 2.1.1.222 | aqa:D1815_04455 or ret:RHE_CH02423 or lsh:CAB17_13600 or cts:Ctha_2020 or cff:CFF8240_1609 or kfl:Kfla_2724 or chit:FW415_17570 or smag:AN936_00170 or arm:ART_4190 | -
S-Adenosyl-L-Methionine:3-Polyprenylcatechol 1-O-Methyltransferase; | 3-Polyprenylcatechol + S-Adenosyl-L-methionine ⇌ 2-Polyprenyl-6-methoxyphenol + S-Adenosyl-homocysteine + H+ | cytosol | 2.1.1.-, 2.1.1.222 | aqa:D1815_04455 or ret:RHE_CH02423 or lsh:CAB17_13600 or cts:Ctha_2020 or cff:CFF8240_1609 or kfl:Kfla_2724 or chit:FW415_17570 or smag:AN936_00170 or arm:ART_4190 | -
R08781 | 2-Polyprenyl-3-methyl-5-hydroxy-6-methoxy-1,4-benzoquinone + S-Adenosyl-L-methionine ⇌ Q + S-Adenosyl-homocysteine | cytosol | 2.1.1.114, 2.1.1.64 | aqa:D1815_04455 or ret:RHE_CH02423 or lsh:CAB17_13600 or cts:Ctha_2020 or cff:CFF8240_1609 or kfl:Kfla_2724 or chit:FW415_17570 or smag:AN936_00170 or arm:ART_4190 | -
R08774 | 2-Polyprenyl-6-methoxy-1,4-benzoquinone + S-Adenosyl-L-methionine ⇌ 2-Polyprenyl-3-methyl-6-methoxy-1,4-benzoquinone + S-Adenosyl-homocysteine + H+ | cytosol | 2.1.1.201 | scw:TU94_03795 or tth:TT_C1503 or pol:Bpro_3308 or str:Sterm_1867 or nwa:Nwat_0856 or lsh:CAB17_04050 | -
S-Adenosyl-L-Methione:Demethylmenaquinone Methyltransferase | 2dmmq7 + S-Adenosyl-L-methionine ⇌ mql7 + S-Adenosyl-homocysteine + H+ | cytosol | 2.1.1.163 | scw:TU94_03795 or tth:TT_C1503 or pol:Bpro_3308 or str:Sterm_1867 or nwa:Nwat_0856 or lsh:CAB17_04050 | -
S-adenosyl-L-methione:demethylmenaquinol methyltransferase | Demethylmenaquinol + S-Adenosyl-L-methionine ⇌ Menaquinol + S-Adenosyl-homocysteine + H+ | cytosol | 2.1.1.163 | scw:TU94_03795 or tth:TT_C1503 or pol:Bpro_3308 or str:Sterm_1867 or nwa:Nwat_0856 or lsh:CAB17_04050 | -
Nadh:Menaquinone Oxidoreductase | NADH + H+ + mql7 ⇌ NAD + Menaquinol | cytosol | 1.6.5.2 | esj:SJ05684_b55300 or lsh:CAB17_18140 or dat:HRM2_16600 | -
R08775 | NADPH + O2 + 2-Polyprenyl-3-methyl-6-methoxy-1,4-benzoquinone ⇌ 2-Polyprenyl-3-methyl-5-hydroxy-6-methoxy-1,4-benzoquinone + H2O + NADP | cytosol | 1.14.13.- | lsh:CAB17_04585 | -
R08773 | O2 + 2-Polyprenyl-6-methoxyphenol ⇌ 2-Polyprenyl-6-methoxy-1,4-benzoquinone + H2O | cytosol | 1.14.13.- | lsh:CAB17_03500 | -
5-Enolpyruvoyl-6-Hydroxy-2-Succinylcyclohex-3-Ene-1-Carboxylate Pyruvate-Lyase [(1R,6R)-6-Hydroxy-2-Succinylcyclohexa-2,4-Diene-1-Carboxylate-Forming] | 2-Succinyl-5-enolpyruvyl-6-hydroxy-3-cyclohexene-1-carboxylate → SHCHC + Pyruvate | cytosol | 4.2.99.20 | bck:BCO26_2089 or salg:BS332_08570 | -
rxn03397_c | 2-Octaprenyl-6-methoxy-1,4-benzoquinone + S-Adenosyl-L-methionine → 2-Octaprenyl-3-methyl-6-methoxy-1,4-benzoquinone + S-Adenosyl-homocysteine + H+ | cytosol | 2.1.1.201 | scw:TU94_03795 or tth:TT_C1503 or pol:Bpro_3308 or str:Sterm_1867 or nwa:Nwat_0856 or lsh:CAB17_04050 | -
rxn04674 | Demethylphylloquinone + S-Adenosyl-L-methionine → Vitamin K1 + S-Adenosyl-homocysteine + H+ | cytosol | 2.1.1.163 | scw:TU94_03795 or tth:TT_C1503 or pol:Bpro_3308 or str:Sterm_1867 or nwa:Nwat_0856 or lsh:CAB17_04050 | -
R08588 | Dehypoxanthine futalosine → Cyclic de-hypoxanthine futalosine + 2 H+ | cytosol | 1.21.-.- | tts:Ththe16_1102 | -
Tyrosine Transaminase | L-Tyrosine + 2-Oxoglutarate ⇌ L-Glutamate + p-hydroxyphenylpyruvate | cytosol | 2.6.1.1, 2.6.1.5, 2.6.1.57 | lsh:CAB17_10915 or lsh:CAB17_03560 or lsh:CAB17_10800 or mdv:C5Q96_00430 or lsh:CAB17_11000 | -
4-Hydroxyphenylpyruvate-Dioxygenase-Rxn.E | p-hydroxyphenylpyruvate + O2 → Homogentisate + CO2 | cytosol | 1.13.11.27 | lsh:CAB17_07245 | -
rxn03394 | 2-Octaprenylphenol + NADPH + O2 + H+ → 2-Octaprenyl-6-hydroxyphenol + H2O + NADP | cytosol | 1.14.13.- | lsh:CAB17_03495 | -
2-polyprenylphenol,NADPH:oxygen oxidoreductase (6-hydroxylating) | NADPH + O2 + H+ + 2-Polyprenylphenol ⇌ H2O + NADP + 3-Polyprenylcatechol | cytosol | - | lsh:CAB17_03495 | -
1,4-dihydroxy-2-naphthoyl-CoA hydrolase | 1,4-Dihydroxy-2-naphthoyl-CoA + H2O → 1-4-Dihydroxy-2-naphthoate + CoA + H+ | cytosol | 3.1.2.28 | lsh:CAB17_09380 | -
RXN-2562 | delta-Tocopherol + S-Adenosyl-L-methionine → beta-Tocopherol + S-Adenosyl-homocysteine + H+ | cytosol | 2.1.1.95 | ery:CP97_05405 | -
S-adenosyl-L-methionine:gamma-tocopherol 5-O-methyltransferase | gamma-Tocopherol + S-Adenosyl-L-methionine → Vitamin E + S-Adenosyl-homocysteine + H+ | cytosol | 2.1.1.95 | ery:CP97_05405 | -